# ABC transporters - Acinetobacter oleivorans
KEGG pathway acd02010
Organism: Acinetobacter oleivorans (Prokaryotes > Bacteria > other Gammaproteobacteria > Acinetobacter)
Genes are placed on KEGG's reference pathway by orthology. The organism may not use every step.
Class: Environmental Information Processing > Membrane transport

## Interactions and regulation (reference wiring, genes placed by orthology)
  Sulfate/Thiosulfate is linked to the complex of AOLE_04490 [cysA] + AOLE_04495 [cysW] + AOLE_04500 [cysU] + AOLE_04510 [cysP] (relation type not given).
  Orthophosphate is linked to the complex of AOLE_04925 [pstB] + AOLE_04920 [pstA] + AOLE_04915 [pstC] + AOLE_04910 [pstS] (relation type not given).
  L-Lysine/L-Arginine/L-Ornithine is linked to the complex of AOLE_05515 [argT] + AOLE_05520 [hisQ] + AOLE_05525 [hisM] + AOLE_05530 [hisP] (relation type not given).
  L-Histidine is linked to the complex of AOLE_05530 [hisP] + AOLE_05520 [hisQ] + AOLE_05525 [hisM] (relation type not given).
  Taurine is linked to the complex of AOLE_11465 [tauB] + AOLE_11460 [tauC]/AOLE_12710 [tauC] + AOLE_11470 [tauA]/AOLE_12705 [tauA] (relation type not given).
  Alkanesulfonate is linked to the complex of AOLE_19275 [ssuB] group (AOLE_19275 [ssuB], AOLE_09660 [ssuB], AOLE_09595 [ssuB], AOLE_10165 [ssuB]) + AOLE_19270 [ssuC] group (AOLE_19270 [ssuC], AOLE_06395 [ssuC], AOLE_09650 [ssuC], AOLE_09600 [ssuC], AOLE_09655 [ssuC], AOLE_10170 [ssuC]) + AOLE_09645 [ssuA] group (AOLE_09645 [ssuA], AOLE_06400 [ssuA], AOLE_08650 [ssuA], AOLE_19260 [ssuA], AOLE_19255 [ssuA], AOLE_09525 [ssuA], AOLE_09565 [ssuA], AOLE_10175 [ssuA]) (relation type not given).
  L-Glutamate/L-Aspartate is linked to the complex of AOLE_11205 [gltL] + AOLE_11215 [gltJ] + AOLE_11210 [gltK] + AOLE_11220 [gltI] (relation type not given).
  Fe3+ is linked to the complex of AOLE_12010 [afuC] + AOLE_12015 [afuA] (relation type not given).
  Molybdate is linked to the complex of AOLE_09950 [modC] + AOLE_09955 [modB] + AOLE_09960 [modA]/AOLE_16120 [modA] (relation type not given).
  Lipoprotein is linked to the complex of AOLE_04265 [lolD] + AOLE_04260 [lolC_E_F] (relation type not given).
  Lipopolysaccharide is linked to the complex of AOLE_13010 [lptB] + AOLE_18250 [lptG] + AOLE_18255 [lptF] (relation type not given).
  L-Valine/L-Leucine/L-Isoleucine is linked to the complex of AOLE_08690 [livF] + AOLE_08670 [livG] + AOLE_08680 [livM] + AOLE_08675 [livH] + AOLE_08685 [livK] (relation type not given).
  D-Methionine is linked to the complex of AOLE_06205 [metN]/AOLE_11255 [metN] + AOLE_06200 [metI]/AOLE_11260 [metI] + AOLE_04000 [metQ] group (AOLE_04000 [metQ], AOLE_06210 [metQ], AOLE_11245 [metQ], AOLE_11250 [metQ]) (relation type not given).
  Phospholipid is linked to the complex of AOLE_01970 [mlaF] + AOLE_01975 [mlaE] + AOLE_01985 [mlaC] + AOLE_01980 [mlaD] + AOLE_01990 [mlaB] (relation type not given).
  Zinc cation is linked to the complex of AOLE_18620 [znuC] + AOLE_18625 [znuB] + AOLE_18610 [znuA] (relation type not given).

## Genes
  AOLE_04510: Sulfate-binding protein precursor [K02048]
  AOLE_01415: sulfate ABC transporter periplasmic substrate-binding protein [K23163]
  AOLE_04500: ABC-type sulfate transport system, permease component [K02046]
  AOLE_04495: ABC-type sulfate transport system, permease component [K02047]
  AOLE_04490: Sulfate/thiosulfate import ATP-binding protein cysA(Sulfate-transporting ATPase) [K02045; EC 7.3.2.3]
  AOLE_11470: taurine ABC transporter, periplasmic binding protein [K15551]
  AOLE_12705: Substrate-binding region of ABC-type glycine betaine transport system [K15551]
  AOLE_11460: Taurine transport system permease protein tauC [K15552]
  AOLE_12710: binding-protein-dependent transport systems inner membrane component [K15552]
  AOLE_11465: ABC-type taurine transport system, ATPase component [K10831; EC 7.6.2.7]
  AOLE_09645: binding protein ABC transporter periplasmic substrate-binding protein [K15553]
  AOLE_06400: Putative aliphatic sulfonates-binding protein precursor [K15553]
  AOLE_08650: putative periplasmic aliphatic sulfonate-binding protein [K15553]
  AOLE_19260: ABC-type nitrate/sulfonate/bicarbonate transport system protein, periplasmic component [K15553]
  AOLE_19255: Putative aliphatic sulfonates-binding protein precursor [K15553]
  AOLE_09525: sulfate ester binding protein [K15553]
  AOLE_09565: sulfate ester binding protein [K15553]
  AOLE_10175: Putative aliphatic sulfonates-binding protein precursor [K15553]
  AOLE_19270: Putative aliphatic sulfonates transport permease protein ssuC [K15554]
  AOLE_06395: ABC-type nitrate/sulfonate/bicarbonate transport system, permease component [K15554]
  AOLE_09650: ABC transporter permease [K15554]
  AOLE_09600: sulfate ester permease protein [K15554]
  AOLE_09655: ABC transporter permease [K15554]
  AOLE_10170: Putative ABC transporter permease protein MJ0413 [K15554]
  AOLE_19275: Aliphatic sulfonates import ATP-binding protein ssuB [K15555; EC 7.6.2.14]
  AOLE_09660: ABC transporter ATP-binding protein [K15555; EC 7.6.2.14]
  AOLE_09595: sulfate ester ABC transporter ATP-binding protein [K15555; EC 7.6.2.14]
  AOLE_10165: aliphatic sulfonates import ATP-binding protein SsuB [K15555; EC 7.6.2.14]
  AOLE_09960: molybdate ABC transporter, periplasmic molybdate-binding protein [K02020]
  AOLE_16120: extracellular solute-binding family protein [K02020]
  AOLE_09955: molybdate ABC transporter, permease protein [K02018]
  AOLE_09950: ABC-type molybdate transport system, ATPase component [K02017; EC 7.3.2.5]
  AOLE_12015: ABC-type Fe3+ transport system, periplasmic component [K02012]
  AOLE_12010: ABC-type spermidine/putrescine transport system, ATPase component [K02010; EC 7.2.2.7]
  AOLE_01985: putative toluene tolerance protein (Ttg2D) [K07323]
  AOLE_01980: mce related family protein [K02067]
  AOLE_01975: toluene tolerance protein Ttg2B [K02066]
  AOLE_01990: hypothetical protein [K07122]
  AOLE_01970: ABC-type transport system [K02065]
  AOLE_04910: putative phosphate transporter [K02040]
  AOLE_04915: high-affinity phosphate ABC transporter membrane protein [K02037]
  AOLE_04920: high-affinity phosphate ABC transporter membrane protein [K02038]
  AOLE_04925: phosphate transporter ATP-binding protein [K02036; EC 7.3.2.1]
  AOLE_05515: Lysine-arginine-ornithine-binding periplasmic protein precursor [K10013]
  AOLE_05525: Histidine transport system permease protein hisM [K10015]
  AOLE_05520: ABC-type arginine transport system, permease component [K10016]
  AOLE_05530: Histidine transport ATP-binding protein hisP [K10017; EC 7.4.2.1]
  AOLE_11220: Glutamate/aspartate periplasmic-binding protein precursor [K10001]
  AOLE_11210: Binding-protein-dependent transport system inner membrane component family protein [K10002]
  AOLE_11215: Binding-protein-dependent transport system inner membrane component family protein [K10003]
  AOLE_11205: Glutamate/aspartate transport ATP-binding protein gltL [K10004; EC 7.4.2.1]
  AOLE_08685: hypothetical protein [K01999]
  AOLE_08675: branched chain amino acid ABC transporter permease [K01997]
  AOLE_08680: branched chain amino acid ABC transporter [K01998]
  AOLE_08670: branched-chain amino acid ABC transporter ATP-binding protein [K01995]
  AOLE_08690: branched-chain amino acid ABC transporter ATP-binding protein [K01996]
  AOLE_04000: NLPA lipofamily protein [K02073]
  AOLE_06210: NLPA lipofamily protein [K02073]
  AOLE_11245: D-methionine-binding lipoprotein metQ precursor [K02073]
  AOLE_11250: ABC-type metal ion transport system, periplasmic component/surface antigen [K02073]
  AOLE_06200: Binding-protein-dependent transport system inner membrane component family protein [K02072]
  AOLE_11260: D-and L-methionine ABC transporter membrane protein [K02072]
  AOLE_06205: Methionine import ATP-binding protein metN [K02071]
  AOLE_11255: Methionine import ATP-binding protein metN [K02071]
  AOLE_14060: putative oligopeptide transport protein [K13893]
  AOLE_14055: peptide/nickel transport system permease protein [K13894]
  AOLE_14050: ABC-type uncharacterized transport system, permease component [K13895]
  AOLE_14045: ABC-type uncharacterized transport system, duplicated ATPase component [K13896]
  AOLE_18610: laminin-binding surface protein [K09815]
  AOLE_18625: High-affinity zinc uptake system membrane protein znuB [K09816]
  AOLE_18620: high affinity Zn ABC transporter ATP-binding protein [K09817; EC 7.2.2.20]
  AOLE_04260: ABC-type transport system [K09808]
  AOLE_04265: lipoprotein releasing system, ATP-binding protein [K09810; EC 7.6.2.-]
  AOLE_18255: permease YjgP/YjgQ family protein [K07091]
  AOLE_18250: hypothetical protein [K11720]
  AOLE_13010: ABC transporter family protein [K06861; EC 7.5.2.5]
  AOLE_10865: lipid A export permease/ATP-binding protein MsbA [K11085; EC 7.5.2.6]
  AOLE_10970: ABC-type multidrug efflux pump [K18893]
  AOLE_13000: protein secretion efflux system ABC transporter ATP-binding/membrane protein [K12541]
  AOLE_16750: Macrolide export ATP-binding/permease protein macB [K05685; EC 7.6.2.-]
